Glyoxylate and dicarboxylate metabolism in Neptunomonas antarctica S3 22
Subsystem of EMBL GEMs Neptunomonas antarctica S3 22, a genome-scale metabolic model of Neptunomonas antarctica S3 22. It holds 4 reactions and 7 genes.
The model file names no subsystems; reactions are grouped by the subsystem or pathway that their identifiers have in BiGG, VMH, KEGG or MetaCyc, so a group may be only a fragment of its pathway.

1. Glycolate oxidase, EC 1.1.3.15
   Glycolate + O2 → Glyoxylate + Hydrogen peroxide  (cytosol)
   Genes: WP_054341010.1 or (WP_054340949.1 and WP_054340950.1 and WP_054343395.1)

2. Glyoxylate oxidase
   Glyoxylate + H2O + NAD+ → 2 H+ + NADH + Oxalate  (cytosol)
   Genes: WP_054341932.1

3. Glyoxylate dehydrogenase, EC 1.2.3.5
   Glyoxylate + H2O + O2 → H+ + Hydrogen peroxide + Oxalate  (cytosol)
   Genes: WP_054340163.1

4. Glycine oxidase, EC 1.4.3.19, 1.4.3.3
   Glycine + H2O + O2 → Glyoxylate + Hydrogen peroxide + Ammonium  (cytosol)
   Genes: WP_054341858.1